Organism: Billgrantia tianxiuensis. Proteins placed by automatic annotation (unreviewed entries).

Member: acetyl-CoA C-acyltransferase (EC 2.3.1.16). Genes: fadA (EKK97_15850, A0A6I6SST1)
  an acyl-CoA + acetyl-CoA = a 3-oxoacyl-CoA + CoA [RHEA:21564]
Member: 3-hydroxyacyl-CoA dehydrogenase (EC 1.1.1.35). Genes: paaC (EKK97_00460, A0A6I6SIX1), fadB (EKK97_15855, A0A6I6SND6)
  a (3S)-3-hydroxyacyl-CoA + NAD(+) = a 3-oxoacyl-CoA + NADH + H(+) [RHEA:22432]
Other members. Genes: EKK97_05095 (A0A6I6SMN2), EKK97_21245 (A0A6I6SQQ3)

Pathway: fatty acid beta-oxidation (lipid metabolism) in Billgrantia tianxiuensis.
